Lipoate biosynthesis in Candidatus Steffania adelgidicola

Genome GCF_020541225.1 (Gammaproteobacteria); 2 of 3 orthologous groups present.

- LipA, Lipoate synthase (COG0320; EC 2.8.1.8): GFK82_RS01510 (WP_226811165.1, 311 aa)
  [[Fe-S] cluster scaffold protein carrying a second [4Fe-4S](2+) cluster] + N(6)-octanoyl-L-lysyl-[protein] + 2 oxidized [2Fe-2S]-[ferredoxin] + 2 S-adenosyl-L-methionine + 4 H(+) = [[Fe-S] cluster scaffold protein] + N(6)-[(R)-dihydrolipoyl]-L-lysyl-[protein] + 4 Fe(3+) + 2 hydrogen sulfide + 2 5'-deoxyadenosine + 2 L-methionine + 2 reduced [2Fe-2S]-[ferredoxin]
- LipB, Lipoate-protein ligase B (COG0321; EC 2.3.1.181): GFK82_RS01505 (WP_226811164.1, 219 aa)
  octanoyl-[ACP] + L-lysyl-[protein] = N(6)-octanoyl-L-lysyl-[protein] + holo-[ACP] + H(+)
Not found in this genome: LplA (COG0095)
